KBase model GCF_000764555.1: Pyrimidine metabolism
Organism: Candidatus Francisella endociliophora
43 reactions and 28 genes.
The model file names no subsystems; reactions are grouped by the subsystem or pathway that their identifiers have in BiGG, VMH, KEGG or MetaCyc, so a group may be only a fragment of its pathway.

1. ATP:CMP phosphotransferase (rxn00364_c0), EC 2.7.4.14, 2.7.4.25
   ATP + CMP + H+ <-> ADP + CDP  (cytosol)
   Genes: QI37_RS00660

2. 2'-Deoxycytidine diphosphate:oxidized-thioredoxin 2'-oxidoreductase (rxn06076_c0), EC 1.17.4.1
   CDP + trdrd -> H2O + dCDP + trdox  (cytosol)
   Genes: QI37_RS00515 or QI37_RS00525

3. ATP:dCDP phosphotransferase (rxn01673_c0), EC 2.7.4.6
   ATP + dCDP <-> ADP + dCTP  (cytosol)
   Genes: QI37_RS07605

4. dCTP aminohydrolase (rxn01672_c0), EC 3.5.4.13
   H2O + H+ + dCTP -> NH3 + dUTP  (cytosol)
   Genes: QI37_RS01035

5. ATP:dUDP phosphotransferase (rxn01678_c0), EC 2.7.4.6
   ATP + dUDP <-> ADP + dUTP  (cytosol)
   Genes: QI37_RS07605

6. dUTP nucleotidohydrolase (rxn01519_c0), EC 3.6.1.19, 3.6.1.23
   H2O + dUTP -> PPi + 2 H+ + dUMP  (cytosol)
   Genes: QI37_RS07415

7. ATP:deoxyuridine 5'-phosphotransferase (rxn01518_c0), EC 2.7.1.21
   ATP + Deoxyuridine <-> ADP + H+ + dUMP  (cytosol)
   Genes: QI37_RS00325

8. 2'-Deoxyuridine 5'-monophosphate phosphohydrolase (rxn01521_c0), EC 3.1.3.5
   H2O + dUMP -> Phosphate + Deoxyuridine  (cytosol)
   Genes: QI37_RS09325

9. deoxyuridine:orthophosphate 2-deoxy-D-ribosyltransferase (rxn01799_c0), EC 2.4.2.1, 2.4.2.23, 2.4.2.3
   Phosphate + Deoxyuridine <-> Uracil + deoxyribose-1-phosphate  (cytosol)
   Genes: QI37_RS09215

10. uracil hydro-lyase (adding D-ribose 5-phosphate;pseudouridine-5'-phosphate-forming) (rxn00776_c0), EC 3.2.-.-, 4.2.1.70
   Uracil + ribose-5-phosphate -> H2O + Pseudouridine 5'-phosphate  (cytosol)
   Genes: (QI37_RS00865 and QI37_RS08315) or (QI37_RS00705 and QI37_RS02950 and QI37_RS05560)

11. UMP:diphosphate phospho-alpha-D-ribosyltransferase (rxn00711_c0), EC 2.4.2.9
   Uracil + PRPP -> PPi + H+ + UMP  (cytosol)
   Genes: QI37_RS08970

12. Uridine 5'-monophosphate phosphohydrolase (rxn00708_c0), EC 3.1.3.5
   H2O + UMP -> Phosphate + Uridine  (cytosol)
   Genes: QI37_RS09325

13. Uridine:phosphate alpha-D-ribosyltransferase (rxn01366_c0), EC 2.4.2.2, 2.4.2.3
   Phosphate + Uridine <-> Uracil + Ribose 1-phosphate  (cytosol)
   Genes: QI37_RS06350

14. GTP:uridine 5'-phosphotransferase (rxn00713_c0), EC 2.7.1.48
   GTP + Uridine <-> GDP + H+ + UMP  (cytosol)
   Genes: QI37_RS03500

15. ATP:uridine 5'-phosphotransferase (rxn00709_c0), EC 2.7.1.48
   ATP + Uridine <-> ADP + H+ + UMP  (cytosol)
   Genes: QI37_RS03500

16. ITP:uridine 5'-phosphotransferase (rxn00715_c0), EC 2.7.1.48
   ITP + Uridine <-> H+ + IDP + UMP  (cytosol)
   Genes: QI37_RS03500

17. ITP:cytidine 5'-phosphotransferase (rxn00707_c0), EC 2.7.1.48
   ITP + Cytidine <-> CMP + H+ + IDP  (cytosol)
   Genes: QI37_RS00660

18. ATP:UMP phosphotransferase (rxn00119_c0), EC 2.7.4.14, 2.7.4.22, 2.7.4.4
   ATP + H+ + UMP -> ADP + UDP  (cytosol)

19. 5,10-Methylenetetrahydrofolate:dUMP C-methyltransferase (rxn01520_c0), EC 2.1.1.45
   5-10-Methylenetetrahydrofolate + dUMP -> dTMP + Dihydrofolate  (cytosol)
   Genes: QI37_RS02830

20. Thymidylate 5'-phosphohydrolase (rxn01145_c0), EC 3.1.3.35, 3.1.3.5
   H2O + dTMP -> Phosphate + Thymidine  (cytosol)
   Genes: QI37_RS09325

21. ATP:thymidine 5'-phosphotransferase (rxn01143_c0), EC 2.7.1.21
   ATP + Thymidine <-> ADP + H+ + dTMP  (cytosol)
   Genes: QI37_RS00325

22. ATP:dTMP phosphotransferase (rxn01513_c0), EC 2.7.4.12, 2.7.4.13, 2.7.4.9
   ATP + H+ + dTMP <-> ADP + dTDP  (cytosol)
   Genes: QI37_RS05270

23. ATP:dTDP phosphotransferase (rxn01512_c0), EC 2.7.4.6
   ATP + dTDP <-> ADP + TTP  (cytosol)
   Genes: QI37_RS07605

24. ATP:dCMP phosphotransferase (rxn01219_c0), EC 2.7.4.14, 2.7.4.25
   ATP + H+ + dCMP <-> ADP + dCDP  (cytosol)
   Genes: QI37_RS00660

25. NADPH:oxidized-thioredoxin oxidoreductase (rxn05289_c0), EC 1.6.4.5, 1.8.1.9
   NADPH + H+ + trdox <-> NADP + trdrd  (cytosol)
   Genes: QI37_RS03645

26. 2'-Deoxyuridine 5'-diphosphate:oxidized-thioredoxin 2'-oxidoreductase (rxn06075_c0), EC 1.17.4.1
   UDP + trdrd -> H2O + dUDP + trdox  (cytosol)
   Genes: QI37_RS00515 or QI37_RS00525

27. ATP:CDP phosphotransferase (rxn00409_c0), EC 2.7.4.6
   ATP + CDP <-> ADP + CTP  (cytosol)
   Genes: QI37_RS07605

28. UTP:ammonia ligase(ADP-forming) (rxn00410_c0), EC 6.3.4.2
   ATP + NH3 + UTP <-> ADP + Phosphate + CTP + 2 H+  (cytosol)
   Genes: QI37_RS07600

29. CTP aminohydrolase (rxn00407_c0), EC 3.5.4.13
   H2O + CTP + H+ -> NH3 + UTP  (cytosol)
   Genes: QI37_RS01035

30. UTP:L-glutamine amido-ligase (ADP-forming) (rxn00412_c0), EC 6.3.4.2
   H2O + ATP + L-Glutamine + UTP -> ADP + Phosphate + L-Glutamate + CTP + 2 H+  (cytosol)
   Genes: QI37_RS07600

31. UTP:cytidine 5'-phosphotransferase (rxn00368_c0), EC 2.7.1.48
   UTP + Cytidine <-> UDP + CMP + H+  (cytosol)
   Genes: QI37_RS03500

32. ATP:UDP phosphotransferase (rxn00117_c0), EC 2.7.4.6
   ATP + UDP <-> ADP + UTP  (cytosol)
   Genes: QI37_RS07605

33. 2'-Deoxycytidine 5'-monophosphate phosphohydrolase (rxn01218_c0), EC 3.1.3.-, 3.1.3.5
   H2O + dCMP -> Phosphate + Deoxycytidine  (cytosol)
   Genes: QI37_RS09325

34. Deoxycytidine aminohydrolase (rxn01800_c0), EC 3.5.4.14, 3.5.4.5
   H2O + H+ + Deoxycytidine -> NH3 + Deoxyuridine  (cytosol)
   Genes: QI37_RS09135

35. Orotidine-5'-phosphate:diphosphate phospho-alpha-D-ribosyl-transferase (rxn01362_c0), EC 2.4.2.10
   PRPP + Orotate -> PPi + H+ + Orotidylic acid  (cytosol)
   Genes: QI37_RS03855

36. orotidine-5'-phosphate carboxy-lyase (UMP-forming) (rxn00710_c0), EC 4.1.1.23
   H+ + Orotidylic acid -> CO2 + UMP  (cytosol)
   Genes: QI37_RS06415

37. (S)-Dihydroorotate amidohydrolase (rxn01465_c0), EC 3.5.2.3
   H2O + S-Dihydroorotate <-> H+ + N-Carbamoyl-L-aspartate  (cytosol)
   Genes: QI37_RS05910

38. Cytidine-5'-monophosphate phosphohydrolase (rxn00363_c0), EC 3.1.3.5, 3.1.3.91
   H2O + CMP -> Phosphate + Cytidine  (cytosol)
   Genes: QI37_RS09325

39. GTP:cytidine 5'-phosphotransferase (rxn00369_c0), EC 2.7.1.-, 2.7.1.48
   GTP + Cytidine <-> GDP + CMP + H+  (cytosol)
   Genes: QI37_RS03500

40. ATP:cytidine 5'-phosphotransferase (rxn00365_c0), EC 2.7.1.-, 2.7.1.213, 2.7.1.48
   ATP + Cytidine <-> ADP + CMP + H+  (cytosol)
   Genes: QI37_RS03500

41. Cytidine aminohydrolase (rxn01368_c0), EC 3.5.4.5
   H2O + H+ + Cytidine -> NH3 + Uridine  (cytosol)
   Genes: QI37_RS09135

42. hydrogen-carbonate:L-glutamine amido-ligase (ADP-forming, carbamate-phosphorylating) (rxn00414_c0), EC 6.3.5.5
   H2O + 2 ATP + L-Glutamine + H2CO3 -> 2 ADP + Phosphate + L-Glutamate + 2 H+ + Carbamoylphosphate  (cytosol)
   Genes: QI37_RS05930 and QI37_RS05925

43. Carbamoyl-phosphate:L-aspartate carbamoyltransferase (rxn01018_c0), EC 2.1.3.2
   L-Aspartate + Carbamoylphosphate -> Phosphate + H+ + N-Carbamoyl-L-aspartate  (cytosol)
   Genes: QI37_RS05940